Organism: Tarenaya hassleriana
Source: MapMan bin assignment (PLAZA 5.0)

Genes assigned to this bin (1):
- THA.LOC104818073

MapMan bin: Cell wall organisation > pectin > rhamnogalacturonan II > biosynthesis > 2-keto-3-deoxymanno-octulosonic acid (KDO) biosynthesis > CMP-KDO synthetase
Identifier: 21.3.3.1.2.3
Parent bin: Cell wall organisation > pectin > rhamnogalacturonan II > biosynthesis > 2-keto-3-deoxymanno-octulosonic acid (KDO) biosynthesis
